# Folate biosynthesis - Magallana gigas (Pacific oyster)
KEGG pathway crg00790
Organism: Magallana gigas (Pacific oyster) (Eukaryotes > Animals > other Protostomes > Mollusks)
Derived from the reference map by orthology, which does not show that the pathway is active here.
Class: Metabolism > Metabolism of cofactors and vitamins

[Tetrahydrobiopterin biosynthesis, GTP => BH4 (module M00842, complete in this genome)]
(1) GTP => Formamidopyrimidine nucleoside triphosphate. GTP + H2O <=> Formamidopyrimidine nucleoside triphosphate (R00428, EC 3.5.4.16). Catalysed by GTP cyclohydrolase IA: 105318138.
(2) Formamidopyrimidine nucleoside triphosphate => 2,5-Diaminopyrimidine nucleoside triphosphate. Formamidopyrimidine nucleoside triphosphate + H2O <=> 2,5-Diaminopyrimidine nucleoside triphosphate + Formate (R05046, EC 3.5.4.16). Catalysed by GTP cyclohydrolase IA: 105318138.
(3) 2,5-Diaminopyrimidine nucleoside triphosphate <=> 2,5-Diamino-6-(5'-triphosphoryl-3',4'-trihydroxy-2'-oxopentyl)-amino-4-oxopyrimidine (R05048, EC 3.5.4.16). Catalysed by GTP cyclohydrolase IA: 105318138.
(4) 2,5-Diamino-6-(5'-triphosphoryl-3',4'-trihydroxy-2'-oxopentyl)-amino-4-oxopyrimidine => 7,8-Dihydroneopterin 3'-triphosphate. 7,8-Dihydroneopterin 3'-triphosphate + H2O <=> 2,5-Diamino-6-(5'-triphosphoryl-3',4'-trihydroxy-2'-oxopentyl)-amino-4-oxopyrimidine (R04639, EC 3.5.4.16). Catalysed by GTP cyclohydrolase IA: 105318138.
(5) 7,8-Dihydroneopterin 3'-triphosphate => 6-Pyruvoyltetrahydropterin. 7,8-Dihydroneopterin 3'-triphosphate <=> 6-Pyruvoyltetrahydropterin + Triphosphate (R04286, EC 4.2.3.12). Catalysed by 6-pyruvoyltetrahydropterin/6-carboxytetrahydropterin synthase: 105342043.
(6) 6-Pyruvoyltetrahydropterin => Tetrahydrobiopterin. Tetrahydrobiopterin + 2 NADP+ <=> 6-Pyruvoyltetrahydropterin + 2 NADPH + 2 H+ (R08208, EC 1.1.1.153). Catalysed by sepiapterin reductase: 105317229, 117680385.

[Molybdenum cofactor biosynthesis, GTP => molybdenum cofactor (module M00880, complete in this genome)]
(1) GTP => (8S)-3',8-Cyclo-7,8-dihydroguanosine 5'-triphosphate. GTP + S-Adenosyl-L-methionine + Reduced acceptor <=> (8S)-3',8-Cyclo-7,8-dihydroguanosine 5'-triphosphate + 5'-Deoxyadenosine + L-Methionine + Acceptor (R09394, EC 4.1.99.22). Catalysed by GTP 3',8-cyclase / cyclic pyranopterin monophosphate synthase: 105342968.
(2) (8S)-3',8-Cyclo-7,8-dihydroguanosine 5'-triphosphate => Precursor Z. (8S)-3',8-Cyclo-7,8-dihydroguanosine 5'-triphosphate + H2O <=> Precursor Z + Diphosphate (R11372, EC 4.6.1.17). Catalysed by cyclic pyranopterin monophosphate synthase: 105328271; GTP 3',8-cyclase / cyclic pyranopterin monophosphate synthase: 105342968.
(3) Precursor Z => Molybdopterin. Precursor Z + 2 Thiocarboxy-[sulfur-carrier protein] <=> Molybdopterin + 2 Sulfur-carrier protein (R09395, EC 2.8.1.12). Catalysed by molybdopterin synthase catalytic subunit: 105321186.
(4) Molybdopterin => Adenylated molybdopterin. ATP + Molybdopterin <=> Diphosphate + Adenylated molybdopterin (R09726, EC 2.7.7.75). Catalysed by gephyrin: 105339552.
(5) Adenylated molybdopterin => Molybdoenzyme molybdenum cofactor. Adenylated molybdopterin + Molybdate <=> Molybdoenzyme molybdenum cofactor + AMP + H2O (R09735, EC 2.10.1.1). Catalysed by gephyrin: 105339552.

[Tetrahydrofolate biosynthesis, GTP => THF (module M00126, partly present)]
(1) GTP => Formamidopyrimidine nucleoside triphosphate. Reaction R00428 (105318138), as in step 1 of module M00842.
(2) Formamidopyrimidine nucleoside triphosphate => 2,5-Diaminopyrimidine nucleoside triphosphate. Reaction R05046 (105318138), as in step 2 of module M00842.
(3) 2,5-Diaminopyrimidine nucleoside triphosphate => 2,5-Diamino-6-(5'-triphosphoryl-3',4'-trihydroxy-2'-oxopentyl)-amino-4-oxopyrimidine. Reaction R05048 (105318138), as in step 3 of module M00842.
(4) 2,5-Diamino-6-(5'-triphosphoryl-3',4'-trihydroxy-2'-oxopentyl)-amino-4-oxopyrimidine => 7,8-Dihydroneopterin 3'-triphosphate. Reaction R04639 (105318138), as in step 4 of module M00842.
(5) 7,8-Dihydroneopterin 3'-triphosphate => Dihydroneopterin phosphate. Reaction R04638. No gene is listed for this step.
(6) Dihydroneopterin phosphate => 7,8-Dihydroneopterin. Reaction R04621. No gene is listed for this step.
Alternative to steps 5-6: 7,8-Dihydroneopterin 3'-triphosphate => 7,8-Dihydroneopterin. 7,8-Dihydroneopterin 3'-triphosphate + 3 H2O <=> 7,8-Dihydroneopterin + 3 Orthophosphate (R04620, EC 3.1.3.1). Catalysed by alkaline phosphatase: 105318059, 105318062, 105318064, 105330143, 105330146, 105330261, 105333269, 105341299.
(7) 7,8-Dihydroneopterin => 6-(Hydroxymethyl)-7,8-dihydropterin. Reaction R03504. No gene is listed for this step.
(8) 6-(Hydroxymethyl)-7,8-dihydropterin => 6-Hydroxymethyl-7,8-dihydropterin diphosphate. Reaction R03503. No gene is listed for this step.
(9) From the product of step 7: 6-(Hydroxymethyl)-7,8-dihydropterin => Dihydropteroate. Reaction R03066. No gene is listed for this step.
(10) From the product of step 8: 6-Hydroxymethyl-7,8-dihydropterin diphosphate => Dihydropteroate. Reaction R03067. No gene is listed for this step.
(11) Dihydropteroate => Dihydrofolate. ATP + Dihydropteroate + L-Glutamate <=> ADP + Orthophosphate + Dihydrofolate (R02237, EC 6.3.2.17). Catalysed by folylpolyglutamate synthase: 105339235.
(12) Dihydrofolate <=> Tetrahydrofolate. Tetrahydrofolate + NAD+ <=> Dihydrofolate + NADH + H+ (R00936, EC 1.5.1.3). Catalysed by dihydrofolate reductase: 105344083, 109620684. Alternatively: Tetrahydrofolate + NADP+ <=> Dihydrofolate + NADPH + H+ (R00939, EC 1.5.1.3). Catalysed by dihydrofolate reductase: 105344083, 109620684.

[Further reactions]
7,8-Dihydroneopterin 3'-triphosphate => 6-Carboxy-5,6,7,8-tetrahydropterin. 7,8-Dihydroneopterin 3'-triphosphate + H2O <=> 6-Carboxy-5,6,7,8-tetrahydropterin + Acetaldehyde + Triphosphate (R09959, EC 4.1.2.50). Catalysed by 6-pyruvoyltetrahydropterin/6-carboxytetrahydropterin synthase: 105342043.
Dihydrofolate <=> Folate. Dihydrofolate + NAD+ <=> Folate + NADH + H+ (R02235, EC 1.5.1.3). Catalysed by dihydrofolate reductase: 105344083, 109620684.
Folate => Tetrahydrofolate. Tetrahydrofolate + 2 NAD+ <=> Folate + 2 NADH + 2 H+ (R00937, EC 1.5.1.3). Catalysed by dihydrofolate reductase: 105344083, 109620684.
Tetrahydrofolate <=> THF-L-glutamate. ATP + Tetrahydrofolate + L-Glutamate <=> ADP + Orthophosphate + THF-L-glutamate (R00942, EC 6.3.2.17). Catalysed by folylpolyglutamate synthase: 105339235.
Folate => Tetrahydrofolate. Tetrahydrofolate + 2 NADP+ <=> Folate + 2 NADPH + 2 H+ (R00940, EC 1.5.1.3). Catalysed by dihydrofolate reductase: 105344083, 109620684.
Dihydrofolate <=> Folate. Dihydrofolate + NADP+ <=> Folate + NADPH + H+ (R02236, EC 1.5.1.3). Catalysed by dihydrofolate reductase: 105344083, 109620684.
6-Pyruvoyltetrahydropterin => 6-Lactoyl-5,6,7,8-tetrahydropterin. 6-Lactoyl-5,6,7,8-tetrahydropterin + NADP+ <=> 6-Pyruvoyltetrahydropterin + NADPH + H+ (R04285, EC 1.1.1.184, 1.1.1.21). Catalysed by aldehyde reductase: 105330016, 117681075; carbonyl reductase 1: 105325714, 105340670, 105348587, 117685070.
6-Lactoyl-5,6,7,8-tetrahydropterin => Tetrahydrobiopterin. Tetrahydrobiopterin + NADP+ <=> 6-Lactoyl-5,6,7,8-tetrahydropterin + NADPH + H+ (R01813, EC 1.1.1.153). Catalysed by sepiapterin reductase: 105317229, 117680385.
Tetrahydrobiopterin => 4a-Hydroxytetrahydrobiopterin. L-Phenylalanine + Tetrahydrobiopterin + Oxygen <=> L-Tyrosine + 4a-Hydroxytetrahydrobiopterin (R07211, EC 1.14.16.1). Catalysed by phenylalanine-4-hydroxylase: 105343048, 117690807.
4a-Hydroxytetrahydrobiopterin => Dihydrobiopterin. 4a-Hydroxytetrahydrobiopterin <=> Dihydrobiopterin + H2O (R04734, EC 4.2.1.96). Catalysed by 4a-hydroxytetrahydrobiopterin dehydratase: 105330630.
Dihydrobiopterin <=> Tetrahydrobiopterin. Dihydrobiopterin + NADH + H+ <=> Tetrahydrobiopterin + NAD+ (R01793, EC 1.5.1.34). Catalysed by dihydropteridine reductase: 105323989.
Tetrahydrobiopterin => 4a-Hydroxytetrahydrobiopterin. L-Tyrosine + Tetrahydrobiopterin + Oxygen <=> 3,4-Dihydroxy-L-phenylalanine + 4a-Hydroxytetrahydrobiopterin (R07212, EC 1.14.16.2). Catalysed by tyrosine 3-monooxygenase: 105337798, 117691858.
Tetrahydrobiopterin => 4a-Hydroxytetrahydrobiopterin. L-Tryptophan + Tetrahydrobiopterin + Oxygen <=> 5-Hydroxy-L-tryptophan + 4a-Hydroxytetrahydrobiopterin (R07213, EC 1.14.16.4). Catalysed by tryptophan 5-monooxygenase: 105336312.
Dihydrobiopterin <=> Tetrahydrobiopterin. Dihydrobiopterin + NADPH + H+ <=> Tetrahydrobiopterin + NADP+ (R01794, EC 1.5.1.34). Catalysed by dihydropteridine reductase: 105323989.
7,8-Dihydrobiopterin => Tetrahydrobiopterin. Tetrahydrobiopterin + NADP+ <=> 7,8-Dihydrobiopterin + NADPH + H+ (R11765, EC 1.5.1.3). Catalysed by dihydrofolate reductase: 105344083, 109620684.
Sepiapterin => 7,8-Dihydrobiopterin. 7,8-Dihydrobiopterin + NADP+ <=> Sepiapterin + NADPH + H+ (R02975, EC 1.1.1.153, 1.1.1.184). Catalysed by sepiapterin reductase: 105317229, 117680385; carbonyl reductase 1: 105325714, 105340670, 105348587, 117685070.
6-Pyruvoyltetrahydropterin => 6-(1'-Hydroxy-2'-oxopropyl)-tetrahydropterin. 6-(1'-Hydroxy-2'-oxopropyl)-tetrahydropterin + NADP+ <=> 6-Pyruvoyltetrahydropterin + NADPH + H+ (R11763, EC 1.1.1.153). Catalysed by sepiapterin reductase: 105317229, 117680385.
6-(1'-Hydroxy-2'-oxopropyl)-tetrahydropterin => Tetrahydrobiopterin. Tetrahydrobiopterin + NADP+ <=> 6-(1'-Hydroxy-2'-oxopropyl)-tetrahydropterin + NADPH + H+ (R11764, EC 1.1.1.21). Catalysed by aldehyde reductase: 105330016, 117681075.
Molybdoenzyme molybdenum cofactor => Thio-molybdenum cofactor. Molybdoenzyme molybdenum cofactor + L-Cysteine + Reduced acceptor + H+ <=> Thio-molybdenum cofactor + L-Alanine + H2O + Acceptor (R11583, EC 2.8.1.9). Catalysed by molybdenum cofactor sulfurtransferase: 105333152.
THF-polyglutamate <=> THF-polyglutamate. ATP + THF-polyglutamate(n) + L-Glutamate <=> ADP + Orthophosphate + THF-polyglutamate(n+1) (R04241, EC 6.3.2.17). Catalysed by folylpolyglutamate synthase: 105339235.
THF-polyglutamate => Tetrahydrofolate. THF-polyglutamate + (n-1) H2O <=> Tetrahydrofolate + (n-1) L-Glutamate (R04242, EC 3.4.19.9). Catalysed by gamma-glutamyl hydrolase: 105317584.

[Modules complete in this genome]
Tetrahydrobiopterin biosynthesis, GTP => BH4 (M00842)
Molybdenum cofactor biosynthesis, GTP => molybdenum cofactor (M00880)
